N(7)-methylguanine-tRNA biosynthesis in Caloramator fervidus

Class: tRNA modification. Proteins placed by automatic annotation (unreviewed entries).

Member: tRNA (guanine(46)-N(7))-methyltransferase (EC 2.1.1.33). Genes: trmB (SAMN05660865_01563, A0A1H5WTL0)
  guanosine(46) in tRNA + S-adenosyl-L-methionine = N(7)-methylguanosine(46) in tRNA + S-adenosyl-L-homocysteine [RHEA:42708]
